# multispecific organic anion transporter mediated transport pathway

Organism: Mus musculus
Source: Rat Genome Database Pathway Ontology annotations
Evidence codes: ISO sequence orthology

Those metabolic reactions involved in the the elimination of a variety of endogenous anionic substances, xenobiotics and their metabolites from the body, mediated by families of multi-specific transporters.

Genes annotated directly (7):
- Slc22a6 (solute carrier family 22 (organic anion transporter), member 6): ISO PMID:9228014
- Slc22a7 (solute carrier family 22 (organic anion transporter), member 7): ISO PMID:9650585
- Slco1a8 (solute carrier organic anion transporter family, member 1a8): ISO PMID:8702823
- Slco1b2 (solute carrier organic anion transporter family, member 1b2): ISO PMID:10838093
- Slco1c1 (solute carrier organic anion transporter family, member 1c1): ISO PMID:11981753
- Slco4a1 (solute carrier organic anion transporter family, member 4a1): ISO PMID:11316767
- Slco4c1 (solute carrier organic anion transporter family, member 4C1): ISO PMID:14993604

Identifier: PW:0000383
Parent terms: is a transport pathway for the elimination of drugs, endogenous or exogenous compounds and metabolites; is a organic anion transport pathway
